Streptomycin biosynthesis - Streptomyces tanashiensis
KEGG pathway staa00521
Organism: Streptomyces tanashiensis (Prokaryotes > Bacteria > Actinomycetota > Streptomyces)
Genes are placed on KEGG's reference pathway by orthology. The organism may not use every step.
Class: Metabolism > Biosynthesis of other secondary metabolites

## dTDP-L-Rha biosynthesis, Glc-1P => dTDP-L-Rha (module M00793, complete in this genome)
1. D-Glucose 1-phosphate => dTDP-glucose. dTTP + D-Glucose 1-phosphate <=> Diphosphate + dTDP-glucose (R02328, EC 2.7.7.24). Catalysed by glucose-1-phosphate thymidylyltransferase: LDH80_09660.
2. dTDP-glucose => dTDP-4-oxo-6-deoxy-D-glucose. dTDP-glucose <=> dTDP-4-oxo-6-deoxy-D-glucose + H2O (R06513, EC 4.2.1.46). Catalysed by dTDP-glucose 4,6-dehydratase: rfbB (LDH80_09655), LDH80_38070.
3. dTDP-4-oxo-6-deoxy-D-glucose <=> dTDP-4-dehydro-beta-L-rhamnose (R06514, EC 5.1.3.13). Catalysed by dTDP-4-dehydrorhamnose 3,5-epimerase: LDH80_04845.
4. dTDP-4-dehydro-beta-L-rhamnose => dTDP-L-rhamnose. dTDP-L-rhamnose + NADP+ <=> dTDP-4-dehydro-beta-L-rhamnose + NADPH + H+ (R02777, EC 1.1.1.133). Catalysed by dTDP-4-dehydrorhamnose reductase: LDH80_03955.

## Further reactions
  D-Glucose 6-phosphate <=> 1D-myo-Inositol 3-phosphate (R07324, EC 5.5.1.4). Catalysed by myo-inositol-1-phosphate synthase: LDH80_20250, LDH80_08155.
  1D-myo-Inositol 3-phosphate => myo-Inositol. 1D-myo-Inositol 3-phosphate + H2O <=> myo-Inositol + Orthophosphate (R01187, EC 3.1.3.25). Catalysed by myo-inositol-1(or 4)-monophosphatase: LDH80_11010.
  myo-Inositol => 2,4,6/3,5-Pentahydroxycyclohexanone. myo-Inositol + NAD+ <=> 2,4,6/3,5-Pentahydroxycyclohexanone + NADH + H+ (R01183, EC 1.1.1.18). Catalysed by myo-inositol 2-dehydrogenase / D-chiro-inositol 1-dehydrogenase: LDH80_08790.
  1-Amino-1-deoxy-scyllo-inositol 4-phosphate => 1-Guanidino-1-deoxy-scyllo-inositol 4-phosphate. L-Arginine + 1-Amino-1-deoxy-scyllo-inositol 4-phosphate <=> L-Ornithine + 1-Guanidino-1-deoxy-scyllo-inositol 4-phosphate (R03477, EC 2.1.4.2). Catalysed by scyllo-inosamine-4-phosphate amidinotransferase 1: LDH80_38050.
  D-Glucose => D-Glucose 6-phosphate. ATP + D-Glucose <=> ADP + D-Glucose 6-phosphate (R00299, EC 2.7.1.2). Catalysed by glucokinase: LDH80_18390, LDH80_08765, LDH80_28605, LDH80_33875, LDH80_36155.

## Modules complete in this genome
  dTDP-L-Rha biosynthesis, Glc-1P => dTDP-L-Rha (M00793)
